A KEGG organism pathway
Organism: Peribacillus muralis (Prokaryotes > Bacteria > Bacilli > Peribacillus)
Projected from a reference pathway through KEGG orthologs, so not all of it need apply to this organism.

[Interactions and regulation (reference wiring, genes placed by orthology)]
Oxygen activates ABE28_023440 [ciaH].
ABE28_023440 [ciaH] activates ABE28_023445 [ciaR] by phosphorylation.
ABE28_020760 [luxS] is linked to R-THMF (relation type not given).
ABE28_022975 [spo0F] activates ABE28_014900 [spo0A] by phosphorylation.
ABE28_016325 [spo0B] activates ABE28_014900 [spo0A] by phosphorylation.

[Genes]
ABE28_020760: S-ribosylhomocysteine lyase [K07173; EC 4.4.1.21]
ABE28_008725: RNA chaperone Hfq [K03666]
ABE28_007195: anthranilate synthase component I [K01657; EC 4.1.3.27]
ABE28_007200: aminodeoxychorismate/anthranilate synthase component II [K01658; EC 4.1.3.27]
ABE28_011690: ABC transporter substrate-binding protein [K02055]
ABE28_019355: spermidine/putrescine ABC transporter substrate-binding protein [K02055]
ABE28_011675: ABC transporter permease [K02053]
ABE28_019340: spermidine/putrescine ABC transporter ATP-binding protein [K02053]
ABE28_011680: ABC transporter permease [K02054]
ABE28_019345: spermidine/putrescine ABC transporter permease [K02054]
ABE28_011685: Fe3+/spermidine/putrescine ABC transporter ATP-binding protein [K02052]
ABE28_019335: spermidine/putrescine ABC transporter ATP-binding protein [K02052]
ABE28_016110: ethanolamine utilization protein EutJ [K01999]
ABE28_016115: ethanolamine utilization protein EutJ [K01999]
ABE28_016105: ABC transporter permease [K01997]
ABE28_016100: ABC transporter [K01998]
livG (ABE28_016095): high-affinity branched-chain amino acid ABC transporter ATP-binding protein LivG [K01995]
ABE28_016090: ABC transporter ATP-binding protein [K01996]
ABE28_010775: long-chain fatty acid--CoA ligase [K01897; EC 6.2.1.3]
ABE28_010080: long-chain fatty acid--CoA ligase [K01897; EC 6.2.1.3]
ABE28_010110: long-chain fatty acid--CoA ligase [K01897; EC 6.2.1.3]
ABE28_016715: long-chain fatty acid--CoA ligase [K01897; EC 6.2.1.3]
ABE28_006835: long-chain fatty acid--CoA ligase [K01897; EC 6.2.1.3]
ABE28_005815: long-chain fatty acid--CoA ligase [K01897; EC 6.2.1.3]
ABE28_021525: GTP cyclohydrolase [K01497; EC 3.5.4.25]
ABE28_021520: riboflavin biosynthesis protein RibD [K11752; EC 3.5.4.26, 1.1.1.193]
ABE28_009615: hypothetical protein [K09936]
ABE28_009625: hypothetical protein [K09936]
ABE28_023440: two-component sensor histidine kinase [K14982; EC 2.7.13.3]
ABE28_023445: DNA-binding response regulator [K14983]
ABE28_012330: peptide-binding protein [K15580]
ABE28_012325: peptide ABC transporter permease [K15581]
ABE28_012320: diguanylate cyclase [K15582]
ABE28_012315: peptide ABC transporter ATP-binding protein [K15583]
ABE28_012310: oligopeptide ABC transporter ATP-binding protein OppF [K10823]
ABE28_018050: ABC transporter substrate-binding protein [K02035]
ABE28_019425: ABC transporter substrate-binding protein [K02035]
ABE28_022675: peptide ABC transporter substrate-binding protein [K02035]
ABE28_006690: ABC transporter substrate-binding protein [K02035]
ABE28_004245: ABC transporter substrate-binding protein [K02035]
ABE28_019440: ABC transporter substrate-binding protein [K02035]
ABE28_018045: nickel ABC transporter permease subunit NikB [K02033]
ABE28_022670: peptide ABC transporter permease [K02033]
ABE28_006680: peptide ABC transporter permease [K02033]
ABE28_004240: ABC transporter permease [K02033]
ABE28_019450: peptide ABC transporter permease [K02033]
ABE28_004235: hypothetical protein [K02031]
nikC (ABE28_018040): nickel ABC transporter permease subunit NikC [K02034]
ABE28_022665: peptide ABC transporter permease [K02034]
ABE28_006685: peptide ABC transporter permease [K02034]
ABE28_019445: diguanylate cyclase [K02034]
ABE28_022685: peptide ABC transporter ATP-binding protein [K02031]
ABE28_018035: dipeptide/oligopeptide/nickel ABC transporter ATP-binding protein [K02031]
ABE28_006670: peptide ABC transporter ATP-binding protein [K02031]
ABE28_019455: peptide ABC transporter ATP-binding protein [K02031]
ABE28_019460: peptide ABC transporter ATP-binding protein [K02032]
ABE28_006675: peptide ABC transporter substrate-binding protein [K02032]
ABE28_022680: dipeptide/oligopeptide/nickel ABC transporter ATP-binding protein [K02032]
ABE28_013585: tagatose-bisphosphate aldolase [K01635; EC 4.1.2.40]
ABE28_006720: OxaA precursor [K03217]
ABE28_023795: OxaA precursor [K03217]
ABE28_005845: transcriptional regulator [K02250]
ABE28_016175: protein translocase subunit SecDF [K12257]
ABE28_000510: preprotein translocase subunit SecE [K03073]
ABE28_022090: preprotein translocase subunit SecG [K03075]
ABE28_000685: preprotein translocase subunit SecY [K03076]
ABE28_016200: preprotein translocase subunit YajC [K03210]
ABE28_022385: preprotein translocase subunit SecA [K03070; EC 7.4.2.8]
ABE28_022590: preprotein translocase subunit SecA [K03070; EC 7.4.2.8]
ABE28_007810: signal recognition particle-docking protein FtsY [K03110]
ABE28_007825: signal recognition particle protein [K03106; EC 3.6.5.4]
ABE28_022490: DNA-binding response regulator [K07692]
ABE28_022975: two-component system response regulator [K02490]
ABE28_016325: hypothetical protein [K06375; EC 2.7.-.-]
ABE28_014900: sporulation transcription factor Spo0A [K07699]

The pathway described above: Quorum sensing - Peribacillus muralis
KEGG pathway bmur02024
Class: Cellular Processes > Cellular community - prokaryotes
